One subsystem of ecModel_batch (Yeast-Species-GEMs, ec_Schizosaccharomyces_pombe_GEM), a genome-scale metabolic model of Schizosaccharomyces pombe: 41 reactions and 12 genes.

1. trans-pentaprenyltranstransferase (No1)
   isopentenyl diphosphate [mitochondrion] + pentaprenyl diphosphate [mitochondrion] + 0.0075075 prot_O43091 [cytoplasm] -> diphosphate [mitochondrion] + hexaprenyl diphosphate [mitochondrion]
   Genes: COQ1 [DPS1_SCHPO]

2. acetyl-CoA C-acetyltransferase (No1)
   2 acetyl-CoA + 3.0864e-07 prot_Q9UQW6 -> acetoacetyl-CoA + coenzyme A  (cytoplasm)
   Genes: ERG10 [THIL_SCHPO]

3. hydroxymethylglutaryl CoA synthase (No1)
   acetoacetyl-CoA + acetyl-CoA + H2O + 8.33334e-06 prot_P54874 -> 3-hydroxy-3-methylglutaryl-CoA + coenzyme A + H+  (cytoplasm)
   Genes: ERG13 [HMCS_SCHPO]

4. hydroxymethylglutaryl CoA reductase (No1)
   3-hydroxy-3-methylglutaryl-CoA + 2 H+ + 2 NADPH + 1.15741e-05 prot_Q10283 -> (R)-mevalonate + coenzyme A + 2 NADP(+)  (cytoplasm)
   Genes: HMG1 [HMDH_SCHPO]

5. mevalonate kinase (atp) (No1)
   (R)-mevalonate + ATP + 1.2684e-05 prot_Q09780 -> (R)-5-phosphomevalonic acid + ADP + H+  (cytoplasm)
   Genes: ERG12 [KIME_SCHPO]

6. phosphomevalonate kinase (No1)
   (R)-5-phosphomevalonic acid + ATP + 2.7233e-05 prot_Q9UT88 -> (R)-5-diphosphomevalonic acid + ADP  (cytoplasm)
   Genes: ERG8 [ERG8_SCHPO]

7. mevalonate pyrophoshate decarboxylase (No1)
   (R)-5-diphosphomevalonic acid + ATP + 5.6689e-05 prot_O13963 -> ADP + carbon dioxide + isopentenyl diphosphate + phosphate  (cytoplasm)
   Genes: MVD1 [MVD1_SCHPO]

8. dimethylallyltranstransferase (No1)
   isopentenyl diphosphate + prenyl diphosphate(3-) + 0.00024428 prot_O14230 -> diphosphate + geranyl diphosphate  (cytoplasm)
   Genes: ERG20 [FPPS_SCHPO]

9. geranyltranstransferase (No1)
   geranyl diphosphate + isopentenyl diphosphate + 0.00024428 prot_O14230 -> farnesyl diphosphate + diphosphate  (cytoplasm)
   Genes: ERG20 [FPPS_SCHPO]

10. isopentenyl-diphosphate D-isomerase (No1)
   isopentenyl diphosphate + 1.4543e-06 prot_Q10132 -> prenyl diphosphate(3-)  (cytoplasm)
   Genes: IDI1 [IDI1_SCHPO]

11. isopentenyl-diphosphate D-isomerase (reversible) (No1)
   prenyl diphosphate(3-) + 1.4543e-06 prot_Q10132 -> isopentenyl diphosphate  (cytoplasm)
   Genes: IDI1 [IDI1_SCHPO]

12. mevalonate kinase (ctp) (No1)
   (R)-mevalonate + CTP + 1.2684e-05 prot_Q09780 -> (R)-5-phosphomevalonic acid + CDP + H+  (cytoplasm)
   Genes: ERG12 [KIME_SCHPO]

13. mevalonate kinase (gtp) (No1)
   (R)-mevalonate + GTP + 1.2684e-05 prot_Q09780 -> (R)-5-phosphomevalonic acid + GDP + H+  (cytoplasm)
   Genes: ERG12 [KIME_SCHPO]

14. mevalonate kinase (UTP) (No1)
   (R)-mevalonate + UTP + 1.2684e-05 prot_Q09780 -> (R)-5-phosphomevalonic acid + H+ + UDP  (cytoplasm)
   Genes: ERG12 [KIME_SCHPO]

15. acetyl-CoA C-acetyltransferase (reversible) (No1)
   acetoacetyl-CoA + coenzyme A + 2.7778e-07 prot_Q9UQW6 -> 2 acetyl-CoA  (cytoplasm)
   Genes: ERG10 [THIL_SCHPO]

16. acetyl-CoA C-acetyltransferase (No1)
   2 acetyl-CoA [mitochondrion] + 3.0864e-07 prot_Q9UQW6 [cytoplasm] -> acetoacetyl-CoA [mitochondrion] + coenzyme A [mitochondrion]
   Genes: ERG10 [THIL_SCHPO]

17. hydroxymethylglutaryl CoA synthase (No1)
   acetoacetyl-CoA [mitochondrion] + acetyl-CoA [mitochondrion] + H2O [mitochondrion] + 8.33334e-06 prot_P54874 [cytoplasm] -> 3-hydroxy-3-methylglutaryl-CoA [mitochondrion] + coenzyme A [mitochondrion] + H+ [mitochondrion]
   Genes: ERG13 [HMCS_SCHPO]

18. acetyl-CoA C-acetyltransferase (reversible) (No1)
   acetoacetyl-CoA [mitochondrion] + coenzyme A [mitochondrion] + 2.7778e-07 prot_Q9UQW6 [cytoplasm] -> 2 acetyl-CoA [mitochondrion]
   Genes: ERG10 [THIL_SCHPO]

19. CAAX farnesyltransferase (No1)
   4-hydroxybenzoate + nonaprenyl diphosphate + 0.0023148 prot_O13782 + 0.0023148 prot_O60052 -> diphosphate + 2 H+ + nonaprenyl 4-hydroxybenzoate  (cytoplasm)
   Genes: RAM1 [FNTB_SCHPO] and RAM2 [FNTA_SCHPO]

20. CAAX farnesyltransferase (reversible) (No1)
   diphosphate + 2 H+ + nonaprenyl 4-hydroxybenzoate + 0.0023148 prot_O13782 + 0.0023148 prot_O60052 -> 4-hydroxybenzoate + nonaprenyl diphosphate  (cytoplasm)
   Genes: RAM1 [FNTB_SCHPO] and RAM2 [FNTA_SCHPO]

21. cis-prenyltransferase step 01 (No1)
   farnesyl diphosphate [lipid particle] + isopentenyl diphosphate [lipid particle] + 8.4175e-05 prot_O14171 [cytoplasm] -> diphosphate [lipid particle] + geranylgeranyl diphosphate [lipid particle]
   Genes: RER2 [YE54_SCHPO]

22. cis-prenyltransferase step 02 (No1)
   geranylgeranyl diphosphate [lipid particle] + isopentenyl diphosphate [lipid particle] + 0.00081699 prot_O14171 [cytoplasm] -> diphosphate [lipid particle] + pentaprenyl diphosphate [lipid particle]
   Genes: RER2 [YE54_SCHPO]

23. cis-prenyltransferase step 03 (No1)
   isopentenyl diphosphate [lipid particle] + pentaprenyl diphosphate [lipid particle] + 0.0075075 prot_O14171 [cytoplasm] -> diphosphate [lipid particle] + hexaprenyl diphosphate [lipid particle]
   Genes: RER2 [YE54_SCHPO]

24. cis-prenyltransferase step 04 (No1)
   hexaprenyl diphosphate [lipid particle] + isopentenyl diphosphate [lipid particle] + 0.0075075 prot_O14171 [cytoplasm] -> diphosphate [lipid particle] + heptaprenyl diphosphate [lipid particle]
   Genes: RER2 [YE54_SCHPO]

25. cis-prenyltransferase step 05 (No1)
   heptaprenyl diphosphate [lipid particle] + isopentenyl diphosphate [lipid particle] + 0.0075075 prot_O14171 [cytoplasm] -> diphosphate [lipid particle] + octaprenyl diphosphate [lipid particle]
   Genes: RER2 [YE54_SCHPO]

26. cis-prenyltransferase step 06 (No1)
   isopentenyl diphosphate [lipid particle] + octaprenyl diphosphate [lipid particle] + 0.0075075 prot_O14171 [cytoplasm] -> diphosphate [lipid particle] + nonaprenyl diphosphate [lipid particle]
   Genes: RER2 [YE54_SCHPO]

27. cis-prenyltransferase step 07 (No1)
   isopentenyl diphosphate [lipid particle] + nonaprenyl diphosphate [lipid particle] + 0.0075075 prot_O14171 [cytoplasm] -> decaprenyl diphosphate [lipid particle] + diphosphate [lipid particle]
   Genes: RER2 [YE54_SCHPO]

28. cis-prenyltransferase step 08 (No1)
   decaprenyl diphosphate [lipid particle] + isopentenyl diphosphate [lipid particle] + 0.0075075 prot_O14171 [cytoplasm] -> diphosphate [lipid particle] + undecaprenyl diphosphate [lipid particle]
   Genes: RER2 [YE54_SCHPO]

29. cis-prenyltransferase step 09 (No1)
   isopentenyl diphosphate [lipid particle] + undecaprenyl diphosphate [lipid particle] + 0.0075075 prot_O14171 [cytoplasm] -> diphosphate [lipid particle] + dodecaprenyl diphosphate [lipid particle]
   Genes: RER2 [YE54_SCHPO]

30. cis-prenyltransferase step 10 (No1)
   dodecaprenyl diphosphate [lipid particle] + isopentenyl diphosphate [lipid particle] + 0.0075075 prot_O14171 [cytoplasm] -> diphosphate [lipid particle] + tridecaprenyl diphosphate [lipid particle]
   Genes: RER2 [YE54_SCHPO]

31. cis-prenyltransferase step 11 (No1)
   isopentenyl diphosphate [lipid particle] + tridecaprenyl diphosphate [lipid particle] + 0.0075075 prot_O14171 [cytoplasm] -> diphosphate [lipid particle] + tetradecaprenyl diphosphate [lipid particle]
   Genes: RER2 [YE54_SCHPO]

32. cis-prenyltransferase step 12 (No1)
   isopentenyl diphosphate [lipid particle] + tetradecaprenyl diphosphate [lipid particle] + 0.0075075 prot_O14171 [cytoplasm] -> diphosphate [lipid particle] + pentadecaprenyl diphosphate [lipid particle]
   Genes: RER2 [YE54_SCHPO]

33. cis-prenyltransferase step 13 (No1)
   isopentenyl diphosphate [lipid particle] + pentadecaprenyl diphosphate [lipid particle] + 0.0075075 prot_O14171 [cytoplasm] -> diphosphate [lipid particle] + hexadecaprenyl diphosphate [lipid particle]
   Genes: RER2 [YE54_SCHPO]

34. cis-prenyltransferase step 14 (No1)
   hexadecaprenyl diphosphate [lipid particle] + isopentenyl diphosphate [lipid particle] + 0.0075075 prot_O14171 [cytoplasm] -> diphosphate [lipid particle] + heptadecaprenyl diphosphate [lipid particle]
   Genes: RER2 [YE54_SCHPO]

35. cis-prenyltransferase step 15 (No1)
   heptadecaprenyl diphosphate [lipid particle] + isopentenyl diphosphate [lipid particle] + 0.0075075 prot_O14171 [cytoplasm] -> diphosphate [lipid particle] + octadecaprenyl diphosphate [lipid particle]
   Genes: RER2 [YE54_SCHPO]

36. cis-prenyltransferase step 16 (No1)
   isopentenyl diphosphate [lipid particle] + octadecaprenyl diphosphate [lipid particle] + 0.0075075 prot_O14171 [cytoplasm] -> diphosphate [lipid particle] + nonadecaprenyl diphosphate [lipid particle]
   Genes: RER2 [YE54_SCHPO]

37. cis-prenyltransferase step 17 (No1)
   isopentenyl diphosphate [lipid particle] + nonadecaprenyl diphosphate [lipid particle] + 0.0075075 prot_O14171 [cytoplasm] -> diphosphate [lipid particle] + icosaprenyl diphosphate [lipid particle]
   Genes: RER2 [YE54_SCHPO]

38. cis-prenyltransferase step 18 (No1)
   icosaprenyl diphosphate [lipid particle] + isopentenyl diphosphate [lipid particle] + 0.0075075 prot_O14171 [cytoplasm] -> diphosphate [lipid particle] + henicosaprenyl diphosphate [lipid particle]
   Genes: RER2 [YE54_SCHPO]

39. cis-prenyltransferase step 19 (No1)
   henicosaprenyl diphosphate [lipid particle] + isopentenyl diphosphate [lipid particle] + 0.0075075 prot_O14171 [cytoplasm] -> diphosphate [lipid particle] + docosaprenyl diphosphate [lipid particle]
   Genes: RER2 [YE54_SCHPO]

40. cis-prenyltransferase step 15 (reversible) (No1)
   diphosphate [lipid particle] + octadecaprenyl diphosphate [lipid particle] + 4.5863e-06 prot_O14171 [cytoplasm] -> heptadecaprenyl diphosphate [lipid particle] + isopentenyl diphosphate [lipid particle]
   Genes: RER2 [YE54_SCHPO]

41. cis-prenyltransferase step 14 (reversible) (No1)
   diphosphate [lipid particle] + heptadecaprenyl diphosphate [lipid particle] + 4.5863e-06 prot_O14171 [cytoplasm] -> hexadecaprenyl diphosphate [lipid particle] + isopentenyl diphosphate [lipid particle]
   Genes: RER2 [YE54_SCHPO]

Subsystem: Terpenoid backbone biosynthesis